Organism: Candidatus Accumulibacter cognatus. Proteins placed by automatic annotation (unreviewed entries).

Member: cysteine desulfurase (EC 2.8.1.7). Genes: iscS (AW06_000751, A0A080MKL0)
  (sulfur carrier)-H + L-cysteine = (sulfur carrier)-SH + L-alanine [RHEA:43892]

Pathway: iron-sulfur cluster biosynthesis (cofactor biosynthesis) in Candidatus Accumulibacter cognatus.
